Malonyl-CoA biosynthesis in Amycolatopsis thailandensis

Class: Lipid metabolism. Proteins placed by automatic annotation (unreviewed entries).

Sub-pathway: malonyl-CoA from acetyl-CoA
Step 1 of 1: acetyl-CoA carboxytransferase (EC 2.1.3.15). Genes: CFP71_18425 (A0A229S8B1)
  N(6)-carboxybiotinyl-L-lysyl-[protein] + acetyl-CoA = N(6)-biotinyl-L-lysyl-[protein] + malonyl-CoA [RHEA:54728]
